# Protein translocation > nucleus > nucleocytoplasmic transport > cargo receptor activities > import karyopherin (IMB2)

Organism: Marchantia polymorpha
Source: MapMan bin assignment (PLAZA 5.0)

Genes assigned to this bin (1):
- Mapoly0057s0097

Identifier: 23.5.1.2.3
Parent bin: Protein translocation > nucleus > nucleocytoplasmic transport > cargo receptor activities
